MapMan bin: Enzyme classification > EC_1 oxidoreductases > EC_1.3 oxidoreductase acting on CH-CH group of donor
Species: Brassica oleracea
Database: MapMan bin assignment (PLAZA 5.0)
Identifier: 50.1.3
Parent bin: Enzyme classification > EC_1 oxidoreductases

Genes assigned to this bin (29):
BolC1t00412H BolC1t01506H BolC2t06733H BolC2t06785H BolC2t09277H BolC2t09416H BolC3t13371H BolC3t13431H BolC3t20029H BolC4t25918H BolC5t30512H BolC5t31197H BolC5t32118H BolC5t32668H BolC6t35390H BolC6t35579H BolC6t37528H BolC6t39958H BolC6t39959H BolC6t39960H BolC8t47183H BolC8t48904H BolC8t51084H BolC8t51903H BolC9t53735H
BolC9t58848H BolC9t58858H BolC9t58949H BolC9t59131H
